Pathway: Fatty acid biosynthesis - Ornithorhynchus anatinus (platypus)
KEGG pathway oaa00061
Organism: Ornithorhynchus anatinus (platypus) (Eukaryotes > Animals > Mammals > Monotremata)
The steps and any description are KEGG's general ones. This genome's genes are matched to them by orthology.
Class: Metabolism > Lipid metabolism

Fatty acid biosynthesis, initiation (module M00082, complete in this genome):
1. Acetyl-CoA <=> Malonyl-CoA. ATP + Acetyl-CoA + HCO3- <=> ADP + Orthophosphate + Malonyl-CoA (R00742, EC 6.4.1.2). Catalysed by acetyl-CoA carboxylase / biotin carboxylase 2: ACACB (100076923); acetyl-CoA carboxylase / biotin carboxylase 1: ACACB (100076923), ACACA (100078541).
2. Malonyl-CoA => Malonyl-[acyl-carrier protein]. Malonyl-CoA + Acyl-carrier protein <=> CoA + Malonyl-[acyl-carrier protein] (R01626, EC 2.3.1.39). Catalysed by [acyl-carrier-protein] S-malonyltransferase: MCAT (100079820).
3. From the substrate of step 1: Acetyl-CoA => Acetyl-[acyl-carrier protein]. Acetyl-CoA + Acyl-carrier protein <=> CoA + Acetyl-[acyl-carrier protein] (R01624, EC 2.3.1.85). Catalysed by fatty acid synthase, animal type: FASN (100091954).
4. Acetyl-[acyl-carrier protein] + Malonyl-[acyl-carrier protein] => Acetoacetyl-[acp]. Acetyl-[acyl-carrier protein] + Malonyl-[acyl-carrier protein] <=> Acetoacetyl-[acp] + CO2 + Acyl-carrier protein (R04355, EC 2.3.1.179). Catalysed by 3-oxoacyl-[acyl-carrier-protein] synthase II: 100681048.

Further reactions:
  Butyryl-[acp] + Malonyl-[acyl-carrier protein] => 3-Oxohexanoyl-[acp]. Butyryl-[acp] + Malonyl-[acyl-carrier protein] <=> 3-Oxohexanoyl-[acp] + CO2 + Acyl-carrier protein (R04952, EC 2.3.1.179). Catalysed by 3-oxoacyl-[acyl-carrier-protein] synthase II: 100681048.
  Hexanoyl-[acp] + Malonyl-[acyl-carrier protein] => 3-Oxooctanoyl-[acp]. Hexanoyl-[acp] + Malonyl-[acyl-carrier protein] <=> 3-Oxooctanoyl-[acp] + CO2 + Acyl-carrier protein (R04957, EC 2.3.1.179). Catalysed by 3-oxoacyl-[acyl-carrier-protein] synthase II: 100681048.
  Octanoyl-[acp] + Malonyl-[acyl-carrier protein] => 3-Oxodecanoyl-[acp]. Octanoyl-[acp] + Malonyl-[acyl-carrier protein] <=> 3-Oxodecanoyl-[acp] + CO2 + Acyl-carrier protein (R04960, EC 2.3.1.179). Catalysed by 3-oxoacyl-[acyl-carrier-protein] synthase II: 100681048.
  Decanoyl-[acp] + Malonyl-[acyl-carrier protein] => 3-Oxododecanoyl-[acp]. Decanoyl-[acp] + Malonyl-[acyl-carrier protein] <=> 3-Oxododecanoyl-[acp] + CO2 + Acyl-carrier protein (R04963, EC 2.3.1.179). Catalysed by 3-oxoacyl-[acyl-carrier-protein] synthase II: 100681048.
  Dodecanoyl-[acyl-carrier protein] + Malonyl-[acyl-carrier protein] => 3-Oxotetradecanoyl-[acp]. Dodecanoyl-[acyl-carrier protein] + Malonyl-[acyl-carrier protein] <=> 3-Oxotetradecanoyl-[acp] + CO2 + Acyl-carrier protein (R04726, EC 2.3.1.179). Catalysed by 3-oxoacyl-[acyl-carrier-protein] synthase II: 100681048.
  Tetradecanoyl-[acp] + Malonyl-[acyl-carrier protein] => 3-Oxohexadecanoyl-[acp]. Tetradecanoyl-[acp] + Malonyl-[acyl-carrier protein] <=> 3-Oxohexadecanoyl-[acp] + CO2 + Acyl-carrier protein (R04968, EC 2.3.1.179). Catalysed by 3-oxoacyl-[acyl-carrier-protein] synthase II: 100681048.
  Acyl-[acyl-carrier protein] + Malonyl-[acyl-carrier protein] => 3-Oxoacyl-[acyl-carrier protein]. Acyl-[acyl-carrier protein] + Malonyl-[acyl-carrier protein] <=> 3-Oxoacyl-[acyl-carrier protein] + CO2 + Acyl-carrier protein (R02768, EC 2.3.1.179). Catalysed by 3-oxoacyl-[acyl-carrier-protein] synthase II: 100681048.
  Hexadecanoyl-[acp] + Malonyl-[acyl-carrier protein] => 3-Oxostearoyl-[acp]. Hexadecanoyl-[acp] + Malonyl-[acyl-carrier protein] <=> 3-Oxostearoyl-[acp] + Acyl-carrier protein + CO2 (R07762, EC 2.3.1.179). Catalysed by 3-oxoacyl-[acyl-carrier-protein] synthase II: 100681048.
  Octanoyl-[acp] => Octanoic acid. Octanoyl-[acp] + H2O <=> Acyl-carrier protein + Octanoic acid (R08157, EC 3.1.2.21). Catalysed by medium-chain acyl-[acyl-carrier-protein] hydrolase: OLAH (100077700).
  Decanoyl-[acp] => Decanoic acid. Decanoyl-[acp] + H2O <=> Acyl-carrier protein + Decanoic acid (R08158, EC 3.1.2.21). Catalysed by medium-chain acyl-[acyl-carrier-protein] hydrolase: OLAH.
  Dodecanoyl-[acyl-carrier protein] => Dodecanoic acid. Dodecanoyl-[acyl-carrier protein] + H2O <=> Acyl-carrier protein + Dodecanoic acid (R04014, EC 3.1.2.21). Catalysed by medium-chain acyl-[acyl-carrier-protein] hydrolase: OLAH.
  Long-chain acyl-[acyl-carrier protein] => Long-chain fatty acid. Long-chain acyl-[acyl-carrier protein] + H2O <=> Acyl-carrier protein + Long-chain fatty acid (R12329, EC 3.1.2.21). Catalysed by medium-chain acyl-[acyl-carrier-protein] hydrolase: OLAH.

Modules complete in this genome:
  beta-Oxidation, acyl-CoA synthesis (M00086)
  Fatty acid biosynthesis, initiation (M00082)
  Fatty acid biosynthesis, elongation (M00083)
